# Lipid metabolism > phytosterol biosynthesis > plant sterol pathway > sterol delta7 reductase

Organism: Trochodendron aralioides
Source: MapMan bin assignment (PLAZA 5.0)

Genes assigned to this bin (2):
- TAR626G1482
- TAR383G1089

Identifier: 5.5.1.6
Parent bin: Lipid metabolism > phytosterol biosynthesis > plant sterol pathway
